L-proline biosynthesis in Nocardioides mesophilus

Class: Amino-acid biosynthesis. Proteins placed by automatic annotation (unreviewed entries).

Sub-pathway: L-glutamate 5-semialdehyde from L-glutamate
Step 1 of 2: glutamate 5-kinase (EC 2.7.2.11). Genes: proB (H9L09_02660, A0A7G9RCQ7)
  L-glutamate + ATP = L-glutamyl 5-phosphate + ADP [RHEA:14877]
Step 2 of 2: glutamate-5-semialdehyde dehydrogenase (EC 1.2.1.41). Genes: proA (H9L09_02650, A0A7G9RCQ5)
  L-glutamate 5-semialdehyde + phosphate + NADP(+) = L-glutamyl 5-phosphate + NADPH + H(+) [RHEA:19541]

Sub-pathway: L-proline from L-glutamate 5-semialdehyde
Step 1 of 1: pyrroline-5-carboxylate reductase (EC 1.5.1.2). Genes: proC (H9L09_11390, A0A7G9R6L8)
  L-proline + NAD(+) = (S)-1-pyrroline-5-carboxylate + NADH + 2 H(+) [RHEA:14105]
  L-proline + NADP(+) = (S)-1-pyrroline-5-carboxylate + NADPH + 2 H(+) [RHEA:14109]

Not placed at a step:
Other members. Genes: rocD (H9L09_18120, A0A7G9R9U7)
